Pathway: Porphyrin metabolism - Methanobrevibacter millerae
KEGG pathway mmil00860
Organism: Methanobrevibacter millerae (Prokaryotes > Archaea > Methanobacteriota > Methanobrevibacter)
Derived from the reference map by orthology, which does not show that the pathway is active here.
Class: Metabolism > Metabolism of cofactors and vitamins

Porphyrins are a group of chemical compounds with the backbone ring structure consisting of four linked pyrrole units. Metal complexes of porphyrins, as well as those of corrinoids with the one-carbon shorter ring structure, play important biological roles. They include iron-containing heme, magnesium-containing chlorophyll, nickel-containing coenzyme F430 and cobalt-containing cobamide (such as vitamin B12 coenzyme) as shown in this map.

Cobalamin biosynthesis, anaerobic, uroporphyrinogen III => sirohydrochlorin => cobyrinate a,c-diamide (module M00924, complete in this genome)
1. Uroporphyrinogen III => Precorrin 2. 2 S-Adenosyl-L-methionine + Uroporphyrinogen III <=> 2 S-Adenosyl-L-homocysteine + Precorrin 2 (R03194, EC 2.1.1.107). Catalysed by uroporphyrin-III C-methyltransferase: cobA (sm9_1482).
2. Precorrin 2 => Sirohydrochlorin. Precorrin 2 + NAD+ <=> Sirohydrochlorin + NADH + H+ (R03947, EC 1.3.1.76). Catalysed by precorrin-2 dehydrogenase: cysG (sm9_1930).
3. Sirohydrochlorin => Cobalt-sirohydrochlorin. Sirohydrochlorin + Cobalt ion <=> Cobalt-sirohydrochlorin + 2 H+ (R05807, EC 4.99.1.3). Catalysed by sirohydrochlorin cobalto/nickelchelatase: cbiX1 (sm9_2307).
4. Cobalt-sirohydrochlorin => Cobalt-factor III. Cobalt-sirohydrochlorin + S-Adenosyl-L-methionine <=> Cobalt-factor III + S-Adenosyl-L-homocysteine (R05808, EC 2.1.1.151). Catalysed by precorrin-2/cobalt-factor-2 C20-methyltransferase: cbiL (sm9_2235).
5. Cobalt-factor III => Cobalt-precorrin 4. S-Adenosyl-L-methionine + Cobalt-factor III + Reduced acceptor <=> S-Adenosyl-L-homocysteine + Cobalt-precorrin 4 + Acceptor (R11580, EC 2.1.1.272). Catalysed by precorrin-3B C17-methyltransferase / cobalt-factor III methyltransferase: cbiH (sm9_2314).
6. Cobalt-precorrin 4 => Cobalt-precorrin 5A. Cobalt-precorrin 4 + S-Adenosyl-L-methionine <=> Cobalt-precorrin 5A + S-Adenosyl-L-homocysteine (R05810, EC 2.1.1.271). Catalysed by precorrin-4/cobalt-precorrin-4 C11-methyltransferase: cbiF (sm9_0968).
7. Cobalt-precorrin 5A => Cobalt-precorrin 5B. Cobalt-precorrin 5A + H2O <=> Cobalt-precorrin 5B + Acetaldehyde (R07772, EC 3.7.1.12). Catalysed by cobalt-precorrin 5A hydrolase: cbiG (sm9_2320).
8. Cobalt-precorrin 5B => Cobalt-precorrin 6. Cobalt-precorrin 5B + S-Adenosyl-L-methionine <=> Cobalt-precorrin 6 + S-Adenosyl-L-homocysteine (R07773, EC 2.1.1.195). Catalysed by cobalt-precorrin-5B (C1)-methyltransferase: cbiD (sm9_1763).
9. Cobalt-precorrin 6 => Cobalt-dihydro-precorrin 6. Cobalt-precorrin 6 + NADH + H+ <=> Cobalt-dihydro-precorrin 6 + NAD+ (R05812, EC 1.3.1.106). Catalysed by precorrin-6A/cobalt-precorrin-6A reductase: cbiJ (sm9_1851).
10. Cobalt-dihydro-precorrin 6 => Cobalt-precorrin 7. Cobalt-dihydro-precorrin 6 + S-Adenosyl-L-methionine <=> Cobalt-precorrin 7 + S-Adenosyl-L-homocysteine + CO2 (R07774, EC 2.1.1.196). Catalysed by cobalt-precorrin-6B (C15)-methyltransferase: cbiT (sm9_0816).
11. Cobalt-precorrin 7 => Cobalt-precorrin 8. Cobalt-precorrin 7 + S-Adenosyl-L-methionine <=> Cobalt-precorrin 8 + S-Adenosyl-L-homocysteine (R07775, EC 2.1.1.289). Catalysed by cobalt-precorrin-7 (C5)-methyltransferase: cbiE (sm9_0140).
12. Cobalt-precorrin 8 <=> Cobyrinate (R05814, EC 5.4.99.60). Catalysed by precorrin-8X/cobalt-precorrin-8 methylmutase: cbiC (sm9_0041).
13. Cobyrinate => Cob(II)yrinate a,c diamide. Cobyrinate + 2 L-Glutamine + 2 ATP + 2 H2O <=> Cob(II)yrinate a,c diamide + 2 L-Glutamate + 2 ADP + 2 Orthophosphate (R05815, EC 6.3.5.11). Catalysed by cobyrinic acid a,c-diamide synthase: cbiA2 (sm9_0071).

Cobalamin biosynthesis, aerobic, uroporphyrinogen III => precorrin 2 => cobyrinate a,c-diamide (module M00925, partly present)
1. Uroporphyrinogen III => Precorrin 2. Reaction R03194 (cobA), as in step 1 of module M00924.
2. Precorrin 2 => Precorrin 3A. S-Adenosyl-L-methionine + Precorrin 2 <=> S-Adenosyl-L-homocysteine + Precorrin 3A + H+ (R03948, EC 2.1.1.130). Catalysed by precorrin-2/cobalt-factor-2 C20-methyltransferase: cbiL.
3. Precorrin 3A => Precorrin 3B. Reaction R05217. No gene is listed for this step.
4. Precorrin 3B => Precorrin 4. S-Adenosyl-L-methionine + Precorrin 3B <=> S-Adenosyl-L-homocysteine + Precorrin 4 (R05180, EC 2.1.1.131). Catalysed by precorrin-3B C17-methyltransferase / cobalt-factor III methyltransferase: cbiH.
5. Precorrin 4 => Precorrin 5. S-Adenosyl-L-methionine + Precorrin 4 <=> S-Adenosyl-L-homocysteine + Precorrin 5 (R05181, EC 2.1.1.133). Catalysed by precorrin-4/cobalt-precorrin-4 C11-methyltransferase: cbiF.
6. Precorrin 5 => Precorrin 6X. Reaction R05219. No gene is listed for this step.
7. Precorrin 6X => Precorrin 6Y. Precorrin 6Y + NADP+ <=> Precorrin 6X + NADPH + H+ (R05150, EC 1.3.1.54). Catalysed by precorrin-6A/cobalt-precorrin-6A reductase: cbiJ.
8. Precorrin 6Y => Precorrin 8X. Reaction R05149. No gene is listed for this step.
9. Precorrin 8X <=> Hydrogenobyrinate (R05177, EC 5.4.99.61). Catalysed by precorrin-8X/cobalt-precorrin-8 methylmutase: cbiC.
10. Hydrogenobyrinate => Hydrogenobyrinate a,c diamide. Hydrogenobyrinate + 2 L-Glutamine + 2 ATP + 2 H2O <=> Hydrogenobyrinate a,c diamide + 2 Orthophosphate + 2 L-Glutamate + 2 ADP (R05224, EC 6.3.5.9). Catalysed by cobyrinic acid a,c-diamide synthase: cbiA2.
11. Hydrogenobyrinate a,c diamide => Cob(II)yrinate a,c diamide. Hydrogenobyrinate a,c diamide + Cobalt ion + ATP + H2O <=> Cob(II)yrinate a,c diamide + Orthophosphate + ADP + H+ (R05227, EC 6.6.1.2). Catalysed by cobaltochelatase CobN: sm9_1341, cobN1 (sm9_0224).

Heme biosynthesis, plants and bacteria, glutamate => heme (module M00121, partly present)
1. L-Glutamate => L-Glutamyl-tRNA(Glu). tRNA(Glu) + L-Glutamate + ATP <=> L-Glutamyl-tRNA(Glu) + Diphosphate + AMP (R05578, EC 6.1.1.17). Catalysed by glutamyl-tRNA synthetase: gltX (sm9_1628).
2. L-Glutamyl-tRNA(Glu) => (S)-4-Amino-5-oxopentanoate. L-Glutamyl-tRNA(Glu) + NADPH + H+ <=> (S)-4-Amino-5-oxopentanoate + tRNA(Glu) + NADP+ (R04109, EC 1.2.1.70). Catalysed by glutamyl-tRNA reductase: hemA (sm9_1929).
3. (S)-4-Amino-5-oxopentanoate => 5-Aminolevulinate. 5-Aminolevulinate <=> (S)-4-Amino-5-oxopentanoate (R02272, EC 5.4.3.8). Catalysed by glutamate-1-semialdehyde 2,1-aminomutase: hemL (sm9_0040).
4. 5-Aminolevulinate => Porphobilinogen. 2 5-Aminolevulinate <=> Porphobilinogen + 2 H2O (R00036, EC 4.2.1.24). Catalysed by porphobilinogen synthase: sm9_1591.
5. Porphobilinogen => Hydroxymethylbilane. 4 Porphobilinogen + H2O <=> Hydroxymethylbilane + 4 Ammonia (R00084, EC 2.5.1.61). Catalysed by hydroxymethylbilane synthase: hemC (sm9_1832).
6. Hydroxymethylbilane => Uroporphyrinogen III. Hydroxymethylbilane <=> Uroporphyrinogen III + H2O (R03165, EC 4.2.1.75). Catalysed by uroporphyrinogen-III synthase: hemD (sm9_1570).
7. Uroporphyrinogen III => Coproporphyrinogen III. Reaction R03197. No gene is listed for this step.
8. Coproporphyrinogen III => Protoporphyrinogen IX. Reaction R03220 or R06895. No gene is listed for this step.
9. Protoporphyrinogen IX => Protoporphyrin. Protoporphyrinogen IX + 3 Quinone <=> Protoporphyrin + 3 Hydroquinone (R09489, EC 1.3.5.3). Catalysed by menaquinone-dependent protoporphyrinogen oxidase: sm9_0003.
10. Protoporphyrin => Heme. Reaction R00310. No gene is listed for this step.

Coenzyme F430 biosynthesis, sirohydrochlorin => coenzyme F430 (module M00836, partly present)
1. Sirohydrochlorin => Nickel-sirohydrochlorin. Sirohydrochlorin + Nickel(2+) <=> Nickel-sirohydrochlorin + 2 H+ (R11626, EC 4.99.1.11). Catalysed by sirohydrochlorin cobalto/nickelchelatase: cbiX1.
2. Nickel-sirohydrochlorin => Nickel-sirohydrochlorin a,c-diamide. Reaction R11627. No gene is listed for this step.
3. Nickel-sirohydrochlorin a,c-diamide => 15,17(3)-Seco-F430-17(3)-acid. ATP + Nickel-sirohydrochlorin a,c-diamide + 3 Reduced acceptor + H2O <=> ADP + Orthophosphate + 15,17(3)-Seco-F430-17(3)-acid + 3 Acceptor (R11628, EC 6.3.3.7). Catalysed by Ni-sirohydrochlorin a,c-diamide reductive cyclase subunit CfbC: sm9_1376; Ni-sirohydrochlorin a,c-diamide reductive cyclase subunit CfbD: sm9_0152.
4. 15,17(3)-Seco-F430-17(3)-acid => Coenzyme F430. 15,17(3)-Seco-F430-17(3)-acid + ATP <=> Coenzyme F430 + ADP + Orthophosphate (R11629, EC 6.4.1.9). Catalysed by coenzyme F430 synthetase: sm9_1831.

Further reactions
- Adenosyl cobyrinate a,c diamide => Adenosyl cobyrinate hexaamide. Adenosyl cobyrinate a,c diamide + 4 L-Glutamine + 4 ATP + 4 H2O <=> Adenosyl cobyrinate hexaamide + 4 L-Glutamate + 4 Orthophosphate + 4 ADP (R05225, EC 6.3.5.10). Catalysed by adenosylcobyric acid synthase: cbiP2 (sm9_1439).
- Adenosyl cobyrinate hexaamide => Adenosyl cobinamide. ATP + Adenosyl cobyrinate hexaamide + (R)-1-Aminopropan-2-ol <=> ADP + Orthophosphate + Adenosyl cobinamide (R07302, EC 6.3.1.10). Catalysed by adenosylcobinamide-phosphate synthase: cbiB (sm9_2321).
- Adenosyl cobyrinate hexaamide => Adenosyl cobinamide phosphate. Adenosyl cobyrinate hexaamide + D-1-Aminopropan-2-ol O-phosphate + ATP <=> Adenosyl cobinamide phosphate + ADP + Orthophosphate (R06529, EC 6.3.1.10). Catalysed by adenosylcobinamide-phosphate synthase: cbiB.
- Adenosyl cobinamide phosphate => Adenosine-GDP-cobinamide. Adenosyl cobinamide phosphate + GTP <=> Adenosine-GDP-cobinamide + Diphosphate (R05222, EC 2.7.7.62). Catalysed by adenosylcobinamide-phosphate guanylyltransferase: cobY (sm9_2017).
- Adenosine-GDP-cobinamide + alpha-Ribazole => Cobamide coenzyme. Cobamide coenzyme + GMP <=> Adenosine-GDP-cobinamide + alpha-Ribazole (R05223, EC 2.7.8.26). Catalysed by adenosylcobinamide-GDP ribazoletransferase: cobS (sm9_1883).
- Fe2+ => Fe3+. Oxygen + 4 Fe2+ + 4 H+ <=> 4 Fe3+ + 2 H2O (R00078, EC 1.16.3.1). Catalysed by bacterioferritin: bfr (sm9_1072).
- Adenosyl cobinamide => Adenosyl cobyrinate hexaamide. Adenosyl cobyrinate hexaamide + (R)-1-Aminopropan-2-ol <=> Adenosyl cobinamide + H2O (R05226, EC 3.5.1.90). Catalysed by adenosylcobinamide hydrolase: cbiZ (sm9_1752).

Compounds on the reference map, across all species
L-Glutamate; Heme; Glycine; L-Threonine; Cobamide coenzyme; 5-Aminolevulinate; Bilirubin; Biliverdin; Cytochrome c; Cob(II)alamin; Siroheme; Cob(I)alamin; Porphobilinogen; Aquacob(III)alamin; Hydroxymethylbilane; Uroporphyrinogen III; Protoporphyrinogen IX; Hemoglobin; Chlorophyllide; Protoporphyrin; Precorrin 2; Uroporphyrin III; 4,5-Dioxopentanoate; Cyanocobalamin; Protochlorophyllide; L-Glutamyl-tRNA(Glu); Transferrin[Fe(II)]2; Dimethylbenzimidazole; Transferrin[Fe(III)]2; (R)-1-Aminopropan-2-ol; Coproporphyrinogen III; Aminoimidazole ribotide; Magnesium protoporphyrin; (S)-4-Amino-5-oxopentanoate; D-1-Aminopropan-2-ol O-phosphate; Magnesium protoporphyrin monomethyl ester; N1-(5-Phospho-alpha-D-ribosyl)-5,6-dimethylbenzimidazole; Chlorophyll a; Chlorophyll b; Uroporphyrinogen I; Uroporphyrin I; Coproporphyrinogen I; Coproporphyrin I; Coproporphyrin III; Precorrin 3A; Cobyrinate; Cobinamide; alpha-Ribazole; Coenzyme F430; Sirohydrochlorin; Apoferritin; Apotransferrin; Oxyhemoglobin; Myoglobin; Cytochrome a; Catalase; Peroxidase; (3Z)-Phycocyanobilin; Bilirubin beta-diglucuronide; L-Urobilinogen; I-Urobilinogen; D-Urobilinogen; L-Urobilin; Urobilin; D-Urobilin; Pheophytin a; Bacteriopheophytin; (3Z)-Phycoerythrobilin; (3Z)-Phytochromobilin; Precorrin 6Y; Precorrin 6X; Hydrogenobyrinate; Precorrin 3B; Precorrin 4; Precorrin 8X; Precorrin 5; Hydrogenobyrinate a,c diamide; Cob(II)yrinate a,c diamide; Cob(I)yrinate a,c diamide; Adenosyl cobyrinate a,c diamide; Adenosyl cobyrinate hexaamide; Adenosyl cobinamide; Adenosyl cobinamide phosphate; Adenosine-GDP-cobinamide; Bacteriochlorophyll a; Bacteriochlorophyll b; Cobalt-sirohydrochlorin; Cobalt-precorrin 4; Cobalt-precorrin 6; Cobalt-dihydro-precorrin 6; Cobalt-precorrin 8; 15,16-Dihydrobiliverdin; 13(1)-Hydroxy-magnesium-protoporphyrin IX 13-monomethyl ester; 13(1)-Oxo-magnesium-protoporphyrin IX 13-monomethyl ester; Divinylprotochlorophyllide; Divinyl chlorophyllide a; Divinylchlorophyll a; Zn-Bacteriochlorophyll a; L-Threonine O-3-phosphate; Fe2+; Fe3+; Heme A; Heme O; Cobalt-precorrin 5A; Cobalt-precorrin 5B; Cobalt-precorrin 7; 7(1)-Hydroxychlorophyllide a; Chlorophyllide b; Cobalt-factor III; Pheophorbide a; Red chlorophyll catabolite; Pyropheophorbide a; Primary fluorescent chlorophyll catabolite; 7(1)-Hydroxychlorophyll a; 3-Vinylbacteriochlorophyllide a; 3-Hydroxyethylbacteriochlorophyllide a; 3-Hydroxyethylchlorophyllide a; Bacteriochlorophyllide a; Bacteriochlorophyllide b; 8-Ethyl-12-methyl-3-vinylbacteriochlorophyllide d; Bacteriochlorophyllide d; Bacteriochlorophyllide c; Bacteriochlorophyll d; Bacteriochlorophyll c; Ferritin; 5-Oxo-delta-bilirubin; Geranylgeranyl bacteriochlorophyllide a; Fe-coproporphyrin III; 8,12-Diethyl-3-vinylbacteriochlorophyllide d; 12-Ethyl-8-propyl-3-vinylbacteriochlorophyllide d; 12-Ethyl-8-isobutyl-3-vinylbacteriochlorophyllide d; 8-Ethyl-12-methylbacteriochlorophyllide d; 8,12-Diethylbacteriochlorophyllide d; 12-Ethyl-8-propylbacteriochlorophyllide d; 12-Ethyl-8-isobutylbacteriochlorophyllide d; Geranylgeranyl bacteriochlorophyllide b; Nickel-sirohydrochlorin; Nickel-sirohydrochlorin a,c-diamide; 15,17(3)-Seco-F430-17(3)-acid; Bacteriochlorophyllide e; Biliverdin-IX-delta; Biliverdin-IX-beta; 5-Hydroxybenzimidazole; 12,18-Didecarboxysiroheme; Dihydro-heme d1; Heme d1; 5-Methoxybenzimidazole; 5-Methoxy-6-methylbenzimidazole

Modules complete in this genome
- Cobalamin biosynthesis, anaerobic, uroporphyrinogen III => sirohydrochlorin => cobyrinate a,c-diamide (M00924)

Related pathways
- Purine metabolism; Alanine, aspartate and glutamate metabolism; Glycine, serine and threonine metabolism; Riboflavin metabolism
